L-threonine biosynthesis in Tardiphaga robiniae

Class: Amino-acid biosynthesis. Proteins placed by automatic annotation (unreviewed entries).

Sub-pathway: L-threonine from L-aspartate
Step 1 of 5: aspartate kinase (EC 2.7.2.4). Genes: A4A58_02235 (A0A164ATR0)
  L-aspartate + ATP = 4-phospho-L-aspartate + ADP [RHEA:23776]
Step 2 of 5: aspartate-semialdehyde dehydrogenase (EC 1.2.1.11). Genes: asd (A4A58_17385, A0A163XJ69)
  L-aspartate 4-semialdehyde + phosphate + NADP(+) = 4-phospho-L-aspartate + NADPH + H(+) [RHEA:24284]
Step 4 of 5: homoserine kinase (EC 2.7.1.39). Genes: thrB (A4A58_02010, A0A164AT09)
  L-homoserine + ATP = O-phospho-L-homoserine + ADP + H(+) [RHEA:13985]
Step 5 of 5: threonine synthase (EC 4.2.3.1). Genes: A4A58_27415 (A0A163ZHQ3)
  O-phospho-L-homoserine + H2O = L-threonine + phosphate [RHEA:10840]

Not placed at a step:
Other members. Genes: A4A58_13815 (A0A161QZ69)
